Organism: Candidatus Profftella armatura DC, genome GCF_000441555.1 (Betaproteobacteria); 3 of 7 orthologous groups of one pathway present.

- Dcd, dCTP deaminase (COG0717; EC 3.5.4.13): SSDC_RS01515 (WP_020915553.1, 188 aa)
  dCTP + H2O + H(+) = dUTP + NH4(+)
- ThyA, Thymidylate synthase (COG0207; EC 2.1.1.45): SSDC_RS00755 (WP_020915414.1, 264 aa)
  dUMP + (6R)-5,10-methylene-5,6,7,8-tetrahydrofolate = 7,8-dihydrofolate + dTMP
- Tmk, Thymidylate kinase (COG0125; EC 2.7.4.9): SSDC_RS01680 (WP_020915583.1, 216 aa)
  dTMP + ATP = dTDP + ADP
Not found in this genome: NrdD (COG1328), Dut (COG0756), Dut2 (COG4508), ThyX (COG1351)

Pathway or system: Thymidylate biosynthesis.
